Organism: Beggiatoa leptomitoformis. Proteins placed by automatic annotation (unreviewed entries).

Member: pyrroloquinoline-quinone synthase (EC 1.3.3.11). Genes: pqqC (BLE401_16975, A0A2N9YIP0)
  6-(2-amino-2-carboxyethyl)-7,8-dioxo-1,2,3,4,7,8-hexahydroquinoline-2,4-dicarboxylate + 3 O2 = pyrroloquinoline quinone + 2 H2O2 + 2 H2O + H(+) [RHEA:10692]
Member: PqqA peptide cyclase (EC 1.21.98.4). Genes: pqqE (BLE401_16985, A0A2N9YI89)
  [PQQ precursor protein] + S-adenosyl-L-methionine = E-Y cross-linked-[PQQ precursor protein] + 5'-deoxyadenosine + L-methionine + H(+) [RHEA:56836]
Other members. Genes: pqqB (BLE401_00945, A0A2N9YAB2), pqqA (BLE401_00940, A0A2N9YIW9), pqqD (BLE401_16980, A0A2N9YJ33)

Pathway: pyrroloquinoline quinone biosynthesis (cofactor biosynthesis) in Beggiatoa leptomitoformis.
